Target: Fam20b
Organism: Mus musculus (translated from human by orthology)
Evidence: text mining, prediction, high-throughput screens or automatic expansion of pathway diagrams; not curated as such by hand
Identifier: Q8VCS3
Protein name: Glycosaminoglycan xylosylkinase

Text-mined or predicted regulation:
Tp53 (Cellular tumor antigen p53) regulates transcription of Fam20b [PAZAR, DoRothEA confidence D; PMID 21394211]
Transcription factors without a cited paper, each regulates transcription of Fam20b: Ctcf [ARACNe-GTEx, PAZAR, DoRothEA confidence D]; E2f1, Zbtb7a [ENCODE-proximal]; E2f4, Fos, Gata2, Gata3, Hnf4a, Stat1 [PAZAR, DoRothEA confidence D]; Egr1 [ENCODE-proximal, PAZAR, DoRothEA confidence D]; Thap1 [ARACNe-GTEx, HOCOMOCO, ReMap, DoRothEA confidence B]; Znf24 [ReMap, DoRothEA confidence D]